EMBL GEMs Idiomarina baltica OS145: Anaplerotic Reactions
Organism: Idiomarina baltica OS145
6 reactions and 8 genes.
The model file names no subsystems; reactions are grouped by the subsystem or pathway that their identifiers have in BiGG, VMH, KEGG or MetaCyc, so a group may be only a fragment of its pathway.

reaction | equation | compartment | EC | gene rule | PMID
Isocitrate lyase | Isocitrate -> Glyoxylate + Succinate | cytosol | 4.1.3.1 | WP_006956281.1 | -
Malate synthase | Acetyl-CoA + Glyoxylate + H2O -> CoA + H+ + L-Malate | cytosol | 2.3.3.9 | WP_040488080.1 | -
Malic enzyme (NAD) | L-Malate + NAD+ -> CO2 + NADH + Pyruvate | cytosol | 1.1.1.39 | WP_006954593.1 or WP_006956298.1 | -
Inorganic diphosphatase | H2O + Diphosphate -> H+ + 2 Phosphate | cytosol | 3.6.1.1 | WP_006954321.1 or WP_006956038.1 or WP_083773207.1 | -
Inorganic triphosphatase | H2O + Inorganic triphosphate -> H+ + Phosphate + Diphosphate | cytosol | 3.6.1.25 | WP_006956038.1 or WP_083773207.1 | -
Phosphoenolpyruvate carboxykinase | ATP + Oxaloacetate -> ADP + CO2 + Phosphoenolpyruvate | cytosol | 4.1.1.49 | WP_006953829.1 | -

Genes: WP_006956281.1, WP_040488080.1, WP_006954593.1, WP_006956298.1, WP_006954321.1, WP_006956038.1, WP_083773207.1, WP_006953829.1